One subsystem of EMBL GEMs Streptomyces leeuwenhoekii C34 DSM 42122 NRRL B 24963, a genome-scale metabolic model of Streptomyces leeuwenhoekii C34 DSM 42122 NRRL B 24963: 3 reactions and 6 genes.
The model file names no subsystems; reactions are grouped by the subsystem or pathway that their identifiers have in BiGG, VMH, KEGG or MetaCyc, so a group may be only a fragment of its pathway.

1. Alcohol dehydrogenase  glycerol  NADP, EC 1.1.1.72
   D-Glyceraldehyde + H+ + NADPH => Glycerol + NADP+  (cytosol)
   Genes: WP_029384023.1 or WP_029384827.1

2. Dihydroxyacetone kinase, EC 2.7.1.29
   ATP + Dihydroxyacetone => ADP + Dihydroxyacetone phosphate + H+  (cytosol)
   Genes: WP_029381760.1

3. D-Glyceraldehyde dehydrogenase, EC 1.2.1.3
   D-Glyceraldehyde + H2O + NAD+ => (R)-Glycerate + 2 H+ + NADH  (cytosol)
   Genes: WP_029381124.1 or WP_029383422.1 or WP_078648482.1

Genes: WP_029384023.1, WP_029384827.1, WP_029381760.1, WP_029381124.1, WP_029383422.1, WP_078648482.1

Subsystem: Glycerolipid metabolism